Pathway: Protein export - Thermococcus aciditolerans
KEGG pathway them03060
Organism: Thermococcus aciditolerans (Prokaryotes > Archaea > Methanobacteriota > Thermococcus)
The steps and any description are KEGG's general ones. This genome's genes are matched to them by orthology.
Class: Genetic Information Processing > Folding, sorting and degradation

The protein export is the active transport of proteins from the cytoplasm to the exterior of the cell, or to the periplasmic compartment in Gram-negative bacteria. The sec dependent pathway is the general protein export system that transports newly synthesized proteins into or across the cell membrane. The translocation channel is formed from a conserved trimeric membrane protein complex, called the Sec61/SecY complex. The twin-arginine translocation (Tat) pathway is another protein transport system that transports folded proteins in bacteria, archaea, and chloroplasts. Many Tat systems comprise three functionally different membrane proteins, TatA, TatB, and TatC, but TatA and TatE seem to have overlapping functions, with TatA having by far the more important role.

Genes:
  secY (FPV09_06375): preprotein translocase subunit SecY [K03076]
  FPV09_08200: preprotein translocase subunit SecD [K03072]
  FPV09_08205: protein translocase subunit SecF [K03074]
  FPV09_06025: signal recognition particle protein [K03106; EC 3.6.5.4]
  ftsY (FPV09_03020): signal recognition particle-docking protein FtsY [K03110]
  FPV09_04760: protein translocase SEC61 complex subunit gamma [K07342]
  FPV09_11090: signal recognition particle protein Srp19 [K03105]
  FPV09_02840: ArsA family ATPase [K01551; EC 7.3.2.7, 7.3.-.-]
  FPV09_06990: signal peptidase I [K13280; EC 3.4.21.89]
  FPV09_08330: signal peptidase I [K13280; EC 3.4.21.89]
  FPV09_08475: signal peptidase I [K13280; EC 3.4.21.89]
